One subsystem of model_VN_M9_vio-o2 (27410/group-assignment-2021-group_1_vibrio_natriegens_2021), a genome-scale metabolic model of Vibrio natriegens NBRC 15636 = ATCC 14048 = DSM 759: 3 reactions and 1 gene.
The model file names no subsystems; reactions are grouped by the subsystem or pathway that their identifiers have in BiGG, VMH, KEGG or MetaCyc, so a group may be only a fragment of its pathway.

1. Benzyl alcohol dehydrogenase, EC 1.1.1.90
   NAD+ + Benzyl alcohol ⇌ H+ + NADH + Benzaldehyde  (cytosol)
   Genes: WP_020334104.1

2. Benzaldehyde dehydrogenase, EC 1.2.1.29
   H2O + NAD+ + Benzaldehyde → 2 H+ + NADH + Benzoate  (cytosol)

3. P-cresol methylhydroxylase (membrane bound, enzyme)
   H2O + P-Cresol + 2 Periplasmic cytochromes c type oxidized → 2 H+ + 4-Hydroxy-benzyl alcohol + 2 Periplasmic cytochromes c type - reduced  (periplasm)

Subsystem: Aromatic Compound degradation